Vitamin B12 metabolism in Lachnospiraceae nov ERR1022398
Subsystem of AGORA2 Lachnospiraceae nov ERR1022398, a genome-scale metabolic model of Lachnospiraceae nov ERR1022398, version 2.01. It holds 28 reactions and 16 genes.
Reactions are grouped by the subsystem they have in other AGORA2 strains.

1. Cobinamide adenyltransferase (CBIAT), EC 2.5.1.17
   ATP + Cobinamide + H+ <-> Adenosyl cobinamide + triphosphate(5-)  (cytoplasm)
   Genes: ERR1022398.contigs.RAST.CDS.1741

2. adenosylcobinamide amidohydrolase (ADCOBASr), EC 3.5.1.90
   adenosyl-cobyric acid + 1-Aminopropan-2-ol <-> Adenosyl cobinamide + H2O  (cytoplasm)
   Genes: ERR1022398.contigs.RAST.CDS.2700

3. Adenosyl cobinamide kinase (ADOCBIK), EC 2.7.1.156
   Adenosyl cobinamide + ATP -> Adenosyl cobinamide phosphate + ADP + H+  (cytoplasm)
   Genes: ERR1022398.contigs.RAST.CDS.2638

4. Adenosyl cobinamide phosphate guanyltransferase (ACBIPGT), EC 2.7.1.156
   Adenosyl cobinamide phosphate + GTP + H+ -> Adenosine-GDP-cobinamide + Diphosphate  (cytoplasm)
   Genes: ERR1022398.contigs.RAST.CDS.2638

5. Adenosylcobalamin 5-phosphate synthase (ADOCBLS), EC 3.1.3.73
   Adenosine-GDP-cobinamide + N1-(alpha-D-ribosyl)-5,6-dimethylbenzimidazole -> Adenosylcobalamin + GMP + H+  (cytoplasm)
   Genes: ERR1022398.contigs.RAST.CDS.597

6. Adenosyl cobinamide kinase (GTP) (ADOCBIK2), EC 2.7.1.156
   Adenosyl cobinamide + GTP -> Adenosyl cobinamide phosphate + GDP + H+  (cytoplasm)
   Genes: ERR1022398.contigs.RAST.CDS.2638

7. NADH cobIIalamin oxidoreductase (CBL2D), EC 1.16.1.4
   2 Cob(I)alamin + H+ + NAD+ <-> 2 Cob(II)alamin + NADH  (cytoplasm)
   Genes: ERR1022398.contigs.RAST.CDS.2864

8. precorrin-6A reductase (CPC6R), EC 1.3.1.54
   cobalt-precorrin 6 + H+ + NADPH -> cobalt-dihydro-precorrin 6 + NADP+  (cytoplasm)
   Genes: ERR1022398.contigs.RAST.CDS.604

9. precorrin-6Y C5,15-methyltransferase (decarboxylating) (CPC6MT), EC 2.1.1.132
   2 S-Adenosyl-L-methionine + cobalt-dihydro-precorrin 6 -> 2 S-Adenosyl-L-homocysteine + CO2 + cobalt-precorrin 8 + H+  (cytoplasm)
   Genes: ERR1022398.contigs.RAST.CDS.601

10. precorrin-8X methylmutase (CPC8MM), EC 5.4.1.2
   cobalt-precorrin 8 <-> Cobyrinate  (cytoplasm)
   Genes: ERR1022398.contigs.RAST.CDS.599

11. Oxygen Independent coproporphyrinogen-III oxidase (CPPPGO2), EC 1.3.99.22
   2 S-Adenosyl-L-methionine + Coproporphyrinogen III -> 2 CO2 + 2 5-Deoxyadenosine + 2 L-methionine + Protoporphyrinogen IX  (cytoplasm)

12. cob(I)yrinic acid a,c-diamide adenosyltransferase (CYRDAAT), EC 2.5.1.17
   ATP + Cob(I)yrinate a,c diamide + H+ -> Adenosyl cobyrinate diamide + triphosphate(5-)  (cytoplasm)
   Genes: ERR1022398.contigs.RAST.CDS.1741

13. adenosylcobyric acid synthase (glutamine-hydrolysing) (ADCYRS), EC 6.3.5.10
   Adenosyl cobyrinate diamide + 4 ATP + 4 L-glutamine + 4 H2O -> adenosyl-cobyric acid + 4 ADP + 4 L-glutamate + 4 H+ + 4 phosphate  (cytoplasm)
   Genes: ERR1022398.contigs.RAST.CDS.608

14. adenosylcobinamide-phosphate synthase (ADCPS1), EC 6.3.1.10
   adenosyl-cobyric acid + 1-Aminopropan-2-ol + ATP -> Adenosyl cobinamide + ADP + H+ + phosphate  (cytoplasm)
   Genes: ERR1022398.contigs.RAST.CDS.606

15. adenosylcobinamide-phosphate synthase (ADCPS2), EC 6.3.1.10
   adenosyl-cobyric acid + D-1-Aminopropan-2-ol O-phosphate + ATP -> Adenosyl cobinamide phosphate + ADP + H+ + phosphate  (cytoplasm)
   Genes: ERR1022398.contigs.RAST.CDS.606

16. precorrin-3B C17-methyltransferase (PC17M), EC 2.1.1.131
   S-Adenosyl-L-methionine + Precorrin 3B -> S-Adenosyl-L-homocysteine + 3 H+ + Precorrin 4  (cytoplasm)
   Genes: ERR1022398.contigs.RAST.CDS.595

17. precorrin-4 C11-methyltransferase (PC11M), EC 2.1.1.133
   S-Adenosyl-L-methionine + Precorrin 4 -> S-Adenosyl-L-homocysteine + H+ + Precorrin 5  (cytoplasm)
   Genes: ERR1022398.contigs.RAST.CDS.593

18. precorrin-2 C20-methyltransferase (PC20M), EC 2.1.1.130
   S-Adenosyl-L-methionine + dihydrosirohydrochlorin -> S-Adenosyl-L-homocysteine + H+ + Precorrin 3 A  (cytoplasm)
   Genes: ERR1022398.contigs.RAST.CDS.603

19. precorrin-6A reductase (PC6AR), EC 1.3.1.54
   H+ + NADPH + Precorrin 6A -> NADP+ + Precorrin 6B  (cytoplasm)
   Genes: ERR1022398.contigs.RAST.CDS.604

20. precorrin-6Y C5,15-methyltransferase (decarboxylating) (PC6YM), EC 2.1.1.132
   2 S-Adenosyl-L-methionine + Precorrin 6B -> 2 S-Adenosyl-L-homocysteine + CO2 + 2 H+ + Precorrin 8  (cytoplasm)
   Genes: ERR1022398.contigs.RAST.CDS.601 or ERR1022398.contigs.RAST.CDS.601

21. precorrin-8X methylmutase (PC8XM), EC 5.4.1.2
   H+ + Precorrin 8 -> Hydrogenobyrinate  (cytoplasm)
   Genes: ERR1022398.contigs.RAST.CDS.599

22. alpha-ribazole 5-phosphate phosphatase (RZ5PP), EC 3.1.3.-
   N1-(5-Phospho-alpha-D-ribosyl)-5,6-dimethylbenzimidazole + H2O -> phosphate + N1-(alpha-D-ribosyl)-5,6-dimethylbenzimidazole  (cytoplasm)
   Genes: ERR1022398.contigs.RAST.CDS.2741

23. sirohydrochlorin cobaltochelatase, irreversible (SHCHCC2), EC 4.99.1.3
   Co2+ + sirohydrochlorin -> cobalt-precorrin 2 + H+  (cytoplasm)
   Genes: ERR1022398.contigs.RAST.CDS.602

24. precorrin-2 C20-methyltransferase (CPC2MT), EC 2.1.1.130
   S-Adenosyl-L-methionine + cobalt-precorrin 2 -> S-Adenosyl-L-homocysteine + cobalt-precorrin 3 + H+  (cytoplasm)
   Genes: ERR1022398.contigs.RAST.CDS.603

25. precorrin-3B C17-methyltransferase (CPC3MT), EC 2.1.1.131
   S-Adenosyl-L-methionine + cobalt-precorrin 3 -> S-Adenosyl-L-homocysteine + cobalt-precorrin 4  (cytoplasm)
   Genes: ERR1022398.contigs.RAST.CDS.595

26. precorrin-4 C11-methyltransferase (CPC4MT), EC 2.1.1.133
   S-Adenosyl-L-methionine + cobalt-precorrin 4 -> S-Adenosyl-L-homocysteine + cobalt-precorrin 5 + H+  (cytoplasm)
   Genes: ERR1022398.contigs.RAST.CDS.593

27. sirohydrochlorin ferrochelatase (SHCHF), EC 2.1.1.107, 1.3.1.76, 4.99.1.4
   Fe2+ + sirohydrochlorin -> 3 H+ + Siroheme  (cytoplasm)
   Genes: ERR1022398.contigs.RAST.CDS.602

28. threonine-phosphate decarboxylase (THRPD), EC 4.1.1.81
   H+ + L-Threonine O-3-phosphate -> D-1-Aminopropan-2-ol O-phosphate + CO2  (cytoplasm)
   Genes: ERR1022398.contigs.RAST.CDS.607